Lysine degradation - Streptomyces ferrugineus
KEGG pathway sfeu00310
Organism: Streptomyces ferrugineus (Prokaryotes > Bacteria > Actinomycetota > Streptomyces)
Derived from the reference map by orthology, which does not show that the pathway is active here.
Only part of this genome's gene assignments is listed here.
Class: Metabolism > Amino acid metabolism

[Lysine degradation, bacteria, L-lysine => glutarate => succinate/acetyl-CoA (module M00957, partly present)]
1. L-Lysine => 5-Aminopentanamide. L-Lysine + Oxygen <=> 5-Aminopentanamide + CO2 + H2O (R00449, EC 1.13.12.2). Catalysed by lysine 2-monooxygenase: IM697_15435.
2. 5-Aminopentanamide => 5-Aminopentanoate. 5-Aminopentanamide + H2O <=> 5-Aminopentanoate + Ammonia (R02273, EC 3.5.1.30). Catalysed by 5-aminopentanamidase: IM697_15430.
3. 5-Aminopentanoate <=> 5-Oxopentanoate. 5-Aminopentanoate + 2-Oxoglutarate <=> 5-Oxopentanoate + L-Glutamate (R02274, EC 2.6.1.48). Catalysed by 4-aminobutyrate aminotransferase / (S)-3-amino-2-methylpropionate transaminase / 5-aminovalerate transaminase: gabT (IM697_34905).
4. 5-Oxopentanoate <=> Glutarate. 5-Oxopentanoate + NAD+ + H2O <=> Glutarate + NADH + H+ (R02401, EC 1.2.1.20). Catalysed by succinate-semialdehyde dehydrogenase / glutarate-semialdehyde dehydrogenase: IM697_17000, IM697_30650, IM697_30720, IM697_40210.
5. Glutarate + 2-Oxoglutarate => (S)-2-Hydroxyglutarate + Succinate. Reaction R12216.
6. (S)-2-Hydroxyglutarate => 2-Oxoglutarate. (S)-2-Hydroxyglutarate + Quinone <=> 2-Oxoglutarate + Hydroquinone (R12217, EC 1.1.5.13). Catalysed by (S)-2-hydroxyglutarate dehydrogenase: lhgO (IM697_02570).
7. From the product of step 4: Glutarate => Glutaryl-CoA. Reaction R13035.
8. Glutaryl-CoA => Crotonoyl-CoA. Glutaryl-CoA + Electron-transferring flavoprotein <=> Crotonoyl-CoA + Reduced electron-transferring flavoprotein + CO2 (R02488, EC 1.3.8.6). Catalysed by glutaryl-CoA dehydrogenase: IM697_13675.
9. Crotonoyl-CoA => (S)-3-Hydroxybutanoyl-CoA. (S)-3-Hydroxybutanoyl-CoA <=> Crotonoyl-CoA + H2O (R03026, EC 4.2.1.17). Catalysed by enoyl-CoA hydratase: IM697_36005; 3-hydroxyacyl-CoA dehydrogenase / enoyl-CoA hydratase / 3-hydroxybutyryl-CoA epimerase: IM697_28625.
10. (S)-3-Hydroxybutanoyl-CoA <=> Acetoacetyl-CoA. (S)-3-Hydroxybutanoyl-CoA + NAD+ <=> Acetoacetyl-CoA + NADH + H+ (R01975, EC 1.1.1.35). Catalysed by 3-hydroxyacyl-CoA dehydrogenase / enoyl-CoA hydratase / 3-hydroxybutyryl-CoA epimerase: IM697_28625.
11. Acetoacetyl-CoA => Acetyl-CoA. 2 Acetyl-CoA <=> CoA + Acetoacetyl-CoA (R00238, EC 2.3.1.16, 2.3.1.9). Catalysed by acetyl-CoA C-acetyltransferase: IM697_05560, IM697_09950, IM697_11825, IM697_26045, IM697_28630, IM697_36385, IM697_41370.

[Further reactions]
Enzyme N6-(dihydrolipoyl)lysine => Enzyme N6-(lipoyl)lysine. Enzyme N6-(dihydrolipoyl)lysine + NAD+ <=> Enzyme N6-(lipoyl)lysine + NADH + H+ (R07618, EC 1.8.1.4). Catalysed by dihydrolipoyl dehydrogenase: lpdA (IM697_10955), lpdA (IM697_18820).
Cadaverine => 5-Aminopentanal. Cadaverine + 2-Oxoglutarate <=> 5-Aminopentanal + L-Glutamate (R12214, EC 2.6.1.82). Catalysed by putrescine aminotransferase: IM697_16595.
L-Hydroxylysine => 5-Phosphooxy-L-lysine. GTP + L-Hydroxylysine <=> GDP + 5-Phosphooxy-L-lysine (R03378, EC 2.7.1.81). Catalysed by hydroxylysine kinase: IM697_30505.
4-Trimethylammoniobutanal => 4-Trimethylammoniobutanoate. 4-Trimethylammoniobutanal + NAD+ + H2O <=> 4-Trimethylammoniobutanoate + NADH + H+ (R03283, EC 1.2.1.3). Catalysed by aldehyde dehydrogenase (NAD+): IM697_10010, IM697_13930, IM697_30590, IM697_39240, IM697_42275.
